L-methionine biosynthesis via de novo pathway in Onychorhynchus coronatus

Class: Amino-acid biosynthesis. Proteins placed by automatic annotation (unreviewed entries).

Sub-pathway: L-methionine from L-homocysteine (MetH route)
Step 1 of 1: methionine synthase (EC 2.1.1.13). Genes: Mtr_0 (ONYCOR_R03828, A0A7K5ZNI7)
  (6S)-5-methyl-5,6,7,8-tetrahydrofolate + L-homocysteine = (6S)-5,6,7,8-tetrahydrofolate + L-methionine [RHEA:11172]

Not placed at a step:
Other members. Genes: Bhmt (ONYCOR_R02571, A0A7K6A5M3)
